Heme A biosynthesis in Sphingomonas lacunae

Class: Porphyrin-containing compound metabolism. Proteins placed by automatic annotation (unreviewed entries).

Sub-pathway: heme A from heme O
Step 1 of 1: heme a synthase (EC 1.17.99.9). Genes: ctaA (GV829_00455, A0A6M4ARQ2)
  Fe(II)-heme o + 2 A + H2O = Fe(II)-heme a + 2 AH2 [RHEA:63388]
